One subsystem of Ruminococcus_torques (ChildrenGutMicrobialGEMs), a genome-scale metabolic model of Mediterraneibacter torques: 16 reactions.

- O-Acetyl-L-homoserine + H2S2O3 + trdrd => Acetate + trdox + Homocysteine + Sulfite in the cyrosol. O-Acetyl-L-homoserine acetate-lyase (adding methanethiol) (EC 2.5.1.49), no gene assigned.
- O-Acetyl-L-homoserine + L-Cysteine <=> Acetate + Cystathionine in the cyrosol. O-Acetyl-L-homoserine succinate-lyase (adding cysteine) (EC 2.5.1.48), no gene assigned.
- Homocysteine + 5-Methyltetrahydrofolate <=> L-Methionine + Tetrahydrofolate in the cyrosol. 5-Methyltetrahydrofolate:L-homocysteine S-methyltransferase (EC 2.1.1.13), no gene assigned.
- ATP + H2O + L-Methionine => PPi + Phosphate + S-Adenosyl-L-methionine in the cyrosol. ATP:L-methione S-adenosyltransferase (EC 2.5.1.6), no gene assigned.
- H+ + S-Adenosyl-L-methionine => CO2 + S-Adenosylmethioninamine in the cyrosol. S-Adenosyl-L-methionine carboxy-lyase (EC 4.1.1.50), encoded by unknown gene.
- Putrescine + S-Adenosylmethioninamine => H+ + 5-Methylthioadenosine + Spermidine in the cyrosol. S-Adenosylmethioninamine:putrescine 3-aminopropyltransferase (EC 2.5.1.16), no gene assigned.
- H2O + 5-Methylthioadenosine <=> Adenine + 5-Methylthio-D-ribose in the cyrosol. Methylthioadenosine methylthioribohydrolase (EC 3.2.2.16), no gene assigned.
- H2O + S-Adenosyl-homocysteine <=> Adenine + S-Ribosylhomocysteine in the cyrosol. S-Adenosyl-L-homocysteine homocysteinylribohydrolase (EC 3.2.2.9), no gene assigned.
- Succinyl-CoA + L-Homoserine => CoA + O-Succinyl-L-homoserine in the cyrosol. Succinyl-CoA:L-homoserine O-succinyltransferase (EC 2.3.1.46), no gene assigned.
- H2O + O-Succinyl-L-homoserine => H+ + Succinate + NH3 + 2-Oxobutyrate in the cyrosol. O-Succinyl-L-homoserine succinate-lyase (adding cysteine) (EC 2.5.1.48), no gene assigned.
- H2S + O-Succinyl-L-homoserine => H+ + Homocysteine + Succinate in the cyrosol. O-Succinyl-L-homoserine succinate-lyase (adding cysteine) (EC 2.5.1.-), no gene assigned.
- Acetyl-CoA + L-Serine => CoA + O-Acetyl-L-serine in the cyrosol. serine O-acetyltransferase (EC 2.3.1.30), no gene assigned.
- H2S + O-Acetyl-L-serine => H+ + Acetate + L-Cysteine in the cyrosol. O3-Acetyl-L-serine acetate-lyase (adding hydrogen sulfide) (EC 2.5.1.47), no gene assigned.
- H2O + L-Cysteine => H2S + Pyruvate + NH3 in the cyrosol. L-Cysteine L-homocysteine-lyase (deaminating) (EC 4.1.99.1), no gene assigned.
- O-Acetyl-L-homoserine + H2S => H+ + Acetate + Homocysteine in the cyrosol. O-Acetyl-L-homoserine acetate-lyase (adding methanethiol) (EC 2.5.1.49), no gene assigned.
- H2O + S-Adenosyl-homocysteine => Homocysteine + Adenosine in the cyrosol. S-Adenosyl-L-homocysteine hydrolase (EC 3.3.1.1), encoded by unknown gene.

Subsystem: Cysteine and methionine metabolism